GDP-L-fucose biosynthesis via de novo pathway in Candidatus Nitrospira nitrosa

Class: Nucleotide-sugar biosynthesis. Proteins placed by automatic annotation (unreviewed entries).

Sub-pathway: GDP-L-fucose from GDP-alpha-D-mannose
Step 2 of 2: GDP-L-fucose synthase (EC 1.1.1.271). Genes: fcl (COMA1_40146, A0A0S4LLP2)
  GDP-beta-L-fucose + NADP(+) = GDP-4-dehydro-alpha-D-rhamnose + NADPH + H(+) [RHEA:18885]
